DTDP-L-rhamnose biosynthesis in Planotetraspora thailandica

Class: Carbohydrate biosynthesis. Proteins placed by automatic annotation (unreviewed entries).

Member: dTDP-4-dehydrorhamnose 3,5-epimerase (EC 5.1.3.13). Genes: rfbC (Pth03_19110, A0A8J3UXT7)
  dTDP-4-dehydro-6-deoxy-alpha-D-glucose = dTDP-4-dehydro-beta-L-rhamnose [RHEA:16969]
Other members. Genes: rmlD (Pth03_19320, A0A8J3UYF6)
